Photosynthesis > calvin cycle > fructose-1,6-bisphosphatase
Setaria viridis, MapMan bin assignment (PLAZA 5.0)

Identifier: 1.2.6
Parent bin: Photosynthesis > calvin cycle

Genes assigned to this bin (1):
- LOC117838929 (fructose-1,6-bisphosphatase, chloroplastic)
